Pathway: Hippo signaling pathway - fly - Xenopus tropicalis (tropical clawed frog)
KEGG pathway xtr04391
Organism: Xenopus tropicalis (tropical clawed frog) (Eukaryotes > Animals > Amphibians > Anura)
Projected from a reference pathway through KEGG orthologs, so not all of it need apply to this organism.
Class: Environmental Information Processing > Signal transduction

Hippo signaling is an evolutionarily conserved signaling pathway that controls organ size during development from flies to humans. The core of the drosophila pathway is a kinase cascade consisting of four proteins including Hippo, Salvador, Warts and Mats. Upon activation by stimuli such as high cell density in cell culture, the Hippo pathway kinase cascade phosphorylates and inhibits the transcriptional co-activator Yorkie, thereby promoting cell apoptosis and restricting organ size overgrowth. When the Hippo pathway is inactivated, Yorkie translocates into the nucleus to bind to transcriptional factors to promote cell growth and proliferation.

[Interactions and regulation (reference wiring, genes placed by orthology)]
- fjx1 inhibits dchs2/dchs1.
- dchs2/dchs1 binds fat4.
- csnk1e activates fat4 by phosphorylation.
- lix1l activates fat4.
- llgl1/llgl2 inhibits prkci.
- prkci indirectly activates rassf4/rassf2.
- rassf4/rassf2 inhibits stk3.
- stk3 activates lats2/lats1 and mob1a/mob1b by phosphorylation.
- lats2/lats1 inhibits yap1 by phosphorylation.
- actg1/actb indirectly inhibits lats2/lats1.
- rere binds fat4.
- fjx1 activates fat4.
- tp63 activates stk3.
- mapk8/mapk10 indirectly inhibits lats2/lats1.
- nf2/100485014 [NF2] binds wwc1.
- nf2/100485014 [NF2] activates sav1.
- wwc1 activates sav1.
- The complex of yap1 + tead2/tead1 induces expression of ccne2/ccne1, myc, wwc1, fjx1, crb2/crb1 and wnt1.
- crb2/crb1 binds crb2/crb1.
- wtip/limd1 inhibits sav1 and lats2/lats1.
- llgl1/llgl2 indirectly inhibits yap1.
- The complex of tshz3/tshz2/tshz1 + yap1 induces expression of myc.

[Genes]
- wnt1 (100491444): proto-oncogene Wnt-1 isoform X1 [K03209]
- ppp2r1a (395042): serine/threonine-protein phosphatase 2A 65 kDa regulatory subunit A alpha isoform [K03456]
- ppp2r1b (448463): serine/threonine-protein phosphatase 2A 65 kDa regulatory subunit A beta isoform [K03456]
- pard3 (733833): partitioning defective 3 homolog isoform X3 [K04237]
- ppp2r2c (100490097): protein phosphatase 2, regulatory subunit B, gamma isoform X1 [K04354]
- ppp2r2d (448324): serine/threonine-protein phosphatase 2A 55 kDa regulatory subunit B delta isoform [K04354]
- ppp2r2a (496486): serine/threonine-protein phosphatase 2A 55 kDa regulatory subunit B alpha isoform [K04354]
- ppp2r2b (549212): serine/threonine-protein phosphatase 2A 55 kDa regulatory subunit B beta isoform [K04354]
- myc (395024): myc proto-oncogene protein [K04377]
- ppp2ca (394888): serine/threonine-protein phosphatase 2A catalytic subunit alpha isoform [K04382; EC 3.1.3.16]
- ppp2cb (448031): serine/threonine-protein phosphatase 2A catalytic subunit beta isoform [K04382; EC 3.1.3.16]
- stk3 (100036637): serine/threonine-protein kinase 3 [K04412]
- mapk8 (100170194): mitogen-activated protein kinase 8 [K04440; EC 2.7.11.24]
- mapk10 (779515): mitogen-activated protein kinase 10 isoform 2 [K04440; EC 2.7.11.24]
- smad1 (493211): mothers against decapentaplegic homolog 1 [K04676]
- rere (100491498): arginine-glutamic acid dipeptide repeats protein isoform X1 [K05628]
- actg1 (394957): actin, cytoplasmic 2 [K05692]
- actb (407952): actin, cytoplasmic 1 [K05692]
- prkci (503517): protein kinase C iota type [K06069; EC 2.7.11.13]
- pals1 (100145156): MAGUK p55 subfamily member 5 [K06091]
- pard6g (550092): partitioning defective 6 homolog gamma [K06093]
- pard6b (733488): partitioning defective 6 homolog beta [K06093]
- llgl1 (100486472): lethal(2) giant larvae protein homolog 1 isoform X1 [K06094]
- llgl2 (548396): lethal(2) giant larvae protein homolog 2 [K06094]
- mpdz (100488270): multiple PDZ domain protein [K06095]
- ccne2 (549021): G1/S-specific cyclin-E2 [K06626]
- ccne1 (549082): G1/S-specific cyclin-E1 [K06626]
- ywhae (493518): 14-3-3 protein epsilon [K06630]
- mob1a (549780): MOB kinase activator 1 [K06685]
- mob1b (780027): MOB kinase activator 1 [K06685]
- lats2 (100124721): serine/threonine-protein kinase LATS2 [K08791; EC 2.7.11.1]
- lats1 (100145677): serine/threonine-protein kinase LATS1 [K08791; EC 2.7.11.1]
- csnk1e (496553): casein kinase I [K08960; EC 2.7.11.1]
- tshz3 (100491887): teashirt homolog 3 [K09236]
- tshz2 (100497744): teashirt homolog 2 [K09236]
- tshz1 (101730769): teashirt homolog 1 [K09236]
- tead2 (100144667): transcriptional enhancer factor TEF-4 isoform X2 [K09448]
- tead1 (100158507): transcriptional enhancer factor TEF-1 isoform X1 [K09448]
- rassf4 (100101777): Ras association domain-containing protein 2/4 [K09851]
- rassf2 (548420): Ras association domain-containing protein 2/4 [K09851]
- tp63 (100497737): tumor protein 63 isoform X1 [K10149]
- dlg1 (733937): disks large homolog 1 [K12076]
- scrib (100494581): protein scribble [K16175]
- ywhaz (394780): 14-3-3 protein zeta [K16197]
- ywhab (496529): 14-3-3 protein beta/alpha [K16197]
- ywhaq (594958): 14-3-3 protein theta [K16197]
- dchs2 (100485624): protocadherin-16/23 [K16507]
- dchs1 (100494036): protocadherin-16/23 [K16507]
- fat4 (100145590): protocadherin Fat 4 [K16669]
- lix1l (100489293): LIX1-like protein [K16673]
- fjx1 (100493715): four-jointed box protein 1 [K16674]
- zdhhc14 (100489334): probable palmitoyltransferase ZDHHC14 isoform X1 [K16675; EC 2.3.1.225]
- lpp (779875): lipoma-prefererred partner [K16676]
- crb2 (100487355): protein crumbs [K16681]
- crb1 (100493588): protein crumbs [K16681]
- wtip (100493332): Wilms tumor protein 1-interacting protein [K16682]
- limd1 (549360): LIM domain-containing protein 1 [K16682]
- 100485014: merlin [K16684]
- nf2 (779815): merlin [K16684]
- wwc1 (100124763): protein KIBRA [K16685]
- sav1 (448321): scaffold protein salvador [K16686]
- yap1 (100488779): transcriptional coactivator YAP1 [K16687]
- dlg5 (779611): discs large protein 5 [K24050]
